Organism: Ananas comosus

Inferred computationally, by protein orthology, from the curated rice pathway; names of forms and residue numbers follow that pathway's proteins.

Steps in order:

(1) Arginine decarboxylase
Reaction: L-Arg → CO2 + AGM
Location: cytosol
Catalysed by: arginine decarboxylase, arginine decarboxylase activity (EC 4.1.1.19)
Where:
  L-Arg = L-argininium(1+)
  AGM = agmatinium(2+)
  arginine decarboxylase = any of LOC109728786, Homologues of pyridoxal-dependent decarboxylase protein (LOC_OS04G01690.1)
  Homologues of pyridoxal-dependent decarboxylase protein (LOC_OS04G01690.1) = any of Aco015533.1.path1, Aco015534.1.path1
Leads to: step 2

(2) Agmatine deiminase
Reaction: AGM + H2O → NH3 + N-Carbamoylputrescine
Location: cytosol
Catalysed by: Aco015291.1.path1, agmatine deiminase activity (EC 3.5.3.12)

Participating genes (4): Aco015291.1.path1, Aco015533.1.path1, Aco015534.1.path1, LOC109728786

Pathway: Putrescine biosynthesis II
Plant Reactome R-ACO-1119304; GO: obsolete putrescine biosynthetic process from arginine (GO:0033388)

Parent pathway: Amine and polyamine biosynthesis